A6JES4
Organism: Rattus norvegicus (translated from human by orthology)
Identifier: A6JES4

Regulation collected from pathway and interaction resources:
1. Akt1 (RAC-alpha serine/threonine-protein kinase) acts on A6JES4 [HINT, HPRD, InnateDB, IntAct, NetPath, PhosphoPoint, SPIKE; PMID 10716693, 10983986, 11707444, 12009899, 25910212, 26871637, 27229929, 29997244, 25416956, 31515488, 19770358, 15169787, 16189514]
2. Akt3 acts on A6JES4 [HPRD, InnateDB, PhosphoPoint, SPIKE; PMID 11707444]
3. Creb1 (Cyclic AMP-responsive element-binding protein 1) activates A6JES4 [SPIKE; PMID 20864035]
4. Tle5 activates A6JES4 [SPIKE; PMID 12421830]
5. B0BMU5 induces transcription of A6JES4 [ExTRI, NTNU.Curated; PMID 17183653]
6. Binding partners, no direction known: A0A0G2JUH9 [HINT, HPRD, HuRI, IntAct, SPIKE; PMID 33961781, 16189514, 21516116, 25416956, 31515488, 32296183, 17145710]; A0A8I5ZYY0 [HPRD, SPIKE; PMID 16189514]; A0A8I6AW11 [HuRI, IntAct; PMID 25416956, 31515488, 32296183]; A6IBA3 [HuRI, IntAct; PMID 25416956, 32296183]; A6J3X1 [HPRD, SPIKE; PMID 16189514]; A6JES4 [HINT, HuRI, IntAct, NetPath; PMID 10983986, 25416956, 32296183, 19770358]; A6KLN9 [HPRD, SPIKE; PMID 16189514]; A6KNB5 [HPRD, SPIKE; PMID 16189514]; Dnmt3a [HINT, HuRI, IntAct; PMID 33961781, 25416956, 31515488, 32296183]; H2ac18 [HPRD, SPIKE; PMID 16189514]; H2ac25 [HPRD, SPIKE; PMID 16189514]; H2aj [HPRD, SPIKE; PMID 16189514]; Hist1h2anl2 [HPRD, SPIKE; PMID 16189514]; Ntaq1 [HuRI, IntAct; PMID 27107012, 32296183]; Prtfdc1 [HuRI, IntAct; PMID 25416956, 32296183]; Traf1 [HuRI, IntAct; PMID 25416956, 27107012, 32296183]; Txlna [HINT, HuRI, IntAct; PMID 33961781, 25416956, 32296183]